Organism: Zhongshania antarctica. Proteins placed by automatic annotation (unreviewed entries).

Sub-pathway: spermidine from putrescine
Step 1 of 1: spermidine synthase (EC 2.5.1.16). Genes: speE (HNQ57_000297, A0A840R066)
  S-adenosyl 3-(methylsulfanyl)propylamine + putrescine = S-methyl-5'-thioadenosine + spermidine + H(+) [RHEA:12721]

Pathway: spermidine biosynthesis (amine and polyamine biosynthesis) in Zhongshania antarctica.
